Selenocysteinyl-tRNA(Sec) biosynthesis in Cardinalis cardinalis

Class: Aminoacyl-tRNA biosynthesis. Proteins placed by automatic annotation (unreviewed entries).

Sub-pathway: selenocysteinyl-tRNA(Sec) from L-seryl-tRNA(Sec) (archaeal/eukaryal route)
Step 2 of 2: O-phospho-L-seryl-tRNA(Sec):L-selenocysteinyl-tRNA synthase (EC 2.9.1.2). Genes: Sepsecs (CARCAR_R12477, A0A7K5MR95)
  O-phospho-L-seryl-tRNA(Sec) + selenophosphate + H2O = L-selenocysteinyl-tRNA(Sec) + 2 phosphate [RHEA:25041]
